Glutathione biosynthesis in Cupriavidus lacunae

Class: Sulfur metabolism. Proteins placed by automatic annotation (unreviewed entries).

Sub-pathway: glutathione from L-cysteine and L-glutamate
Step 2 of 2: glutathione synthase (EC 6.3.2.3). Genes: gshB (DN412_04730, A0A370P1A0)
  gamma-L-glutamyl-L-cysteine + glycine + ATP = glutathione + ADP + phosphate + H(+) [RHEA:13557]
